# Bacterial secretion system - Tetragenococcus halophilus NBRC 12172
KEGG pathway thl03070
Organism: Tetragenococcus halophilus NBRC 12172 (Prokaryotes > Bacteria > Bacilli > Tetragenococcus)
Derived from the reference map by orthology, which does not show that the pathway is active here.
Class: Environmental Information Processing > Membrane transport

## Genes
* secE (TEH_06950): preprotein translocase SecE subunit [K03073]
* secG (TEH_17710): preprotein translocase SecG subunit [K03075]
* secY (TEH_22610): preprotein translocase SecY subunit [K03076]
* TEH_02140: hypothetical protein [K03210]
* oxaA1 (TEH_25520): membrane protein OxaA1 [K03217]
* TEH_16860: OxaA family protein [K03217]
* secA (TEH_17450): preprotein translocase SecA subunit [K03070; EC 7.4.2.8]
* ftsY (TEH_22250): signal recognition particle receptor [K03110]
* ffh (TEH_07810): signal recognition particle protein [K03106; EC 3.6.5.4]
* TEH_20420: hypothetical protein [K03205; EC 7.4.2.8]
